L-serine biosynthesis in Pseudomonas mangrovi

Class: Amino-acid biosynthesis. Proteins placed by automatic annotation (unreviewed entries).

Sub-pathway: L-serine from 3-phospho-D-glycerate
Step 1 of 3: phosphoglycerate dehydrogenase (EC 1.1.1.95); 2-oxoglutarate reductase (EC 1.1.1.399). Genes: DBO85_17485 (A0A2T5P5L7)
  (2R)-3-phosphoglycerate + NAD(+) = 3-phosphooxypyruvate + NADH + H(+) [RHEA:12641]
  (R)-2-hydroxyglutarate + NAD(+) = 2-oxoglutarate + NADH + H(+) [RHEA:49612]
Step 2 of 3: phosphoserine transaminase (EC 2.6.1.52). Genes: serC (DBO85_12710, A0A2T5P639)
  O-phospho-L-serine + 2-oxoglutarate = 3-phosphooxypyruvate + L-glutamate [RHEA:14329]
  4-(phosphooxy)-L-threonine + 2-oxoglutarate = (R)-3-hydroxy-2-oxo-4-phosphooxybutanoate + L-glutamate [RHEA:16573]
Step 3 of 3: phosphoserine phosphatase (EC 3.1.3.3). Genes: serB (DBO85_12205, A0A2T5P8P9)
  O-phospho-D-serine + H2O = D-serine + phosphate [RHEA:24873]
  O-phospho-L-serine + H2O = L-serine + phosphate [RHEA:21208]
